Folate biosynthesis in Ferribacterium limneticum 77

Genome GCF_020510565.1 (Betaproteobacteria); 7 of 9 orthologous groups present.

- FolE2, GTP cyclohydrolase II (COG1469; EC 3.5.4.16): KI610_RS07765 (WP_226498079.1, 272 aa)
  GTP + H2O = 7,8-dihydroneopterin 3'-triphosphate + formate + H(+)
- NIF3, GTP cyclohydrolase II (COG0327; EC 3.5.4.16): KI610_RS03630 (WP_226497330.1, 248 aa)
  GTP + H2O = 7,8-dihydroneopterin 3'-triphosphate + formate + H(+)
- FolB, Dihydroneopterin aldolase (COG1539; EC 4.1.2.25): KI610_RS09250 (WP_226498354.1, 127 aa), KI610_RS17170 (WP_226403686.1, 116 aa)
  7,8-dihydroneopterin = 6-hydroxymethyl-7,8-dihydropterin + glycolaldehyde
- FolK, 7,8-dihydro-6-hydroxymethylpterin-pyrophosphokinase (COG0801; EC 2.7.6.3): KI610_RS07080 (WP_226497954.1, 158 aa)
  6-hydroxymethyl-7,8-dihydropterin + ATP = (7,8-dihydropterin-6-yl)methyl diphosphate + AMP + H(+)
- FolP, Dihydropteroate synthase (COG0294; EC 2.5.1.15): KI610_RS04950 (WP_226497561.1, 278 aa)
  (7,8-dihydropterin-6-yl)methyl diphosphate + 4-aminobenzoate = 7,8-dihydropteroate + diphosphate
- FolC, Folylpolyglutamate synthase/Dihydrofolate synthase (COG0285; EC 6.3.2.12;EC 6.3.2.17): KI610_RS04665 (WP_226497508.1, 436 aa)
  7,8-dihydropteroate + L-glutamate + ATP = 7,8-dihydrofolate + ADP + phosphate + H(+); (6S)-5,6,7,8-tetrahydrofolyl-(gamma-L-Glu)(n) + L-glutamate + ATP = (6S)-5,6,7,8-tetrahydrofolyl-(gamma-L-Glu)(n+1) + ADP + phosphate + H(+)
- FolA, Dihydrofolate reductase (COG0262; EC 1.5.1.3): KI610_RS09255 (WP_226498355.1, 179 aa), KI610_RS10025 (WP_226494845.1, 220 aa), KI610_RS16895 (WP_226496111.1, 158 aa)
  (6S)-5,6,7,8-tetrahydrofolate + NADP(+) = 7,8-dihydrofolate + NADPH + H(+)
Not found in this genome: FolE (COG0302), PhoA (COG1785)
